Glycolysis in Aquirhabdus parva

Class: Carbohydrate degradation. Proteins placed by automatic annotation (unreviewed entries).

Sub-pathway: D-glyceraldehyde 3-phosphate and glycerone phosphate from D-glucose
Step 2 of 4: glucose-6-phosphate isomerase (EC 5.3.1.9). Genes: pgi (HYN46_16345, A0A345PAF7)
  alpha-D-glucose 6-phosphate = beta-D-fructose 6-phosphate [RHEA:11816]
Step 4 of 4: fructose-bisphosphate aldolase (EC 4.1.2.13). Genes: HYN46_05775 (A0A345P525)
  beta-D-fructose 1,6-bisphosphate = D-glyceraldehyde 3-phosphate + dihydroxyacetone phosphate [RHEA:14729]

Sub-pathway: D-glyceraldehyde 3-phosphate from glycerone phosphate
Step 1 of 1: triose-phosphate isomerase (EC 5.3.1.1). Genes: tpiA (HYN46_16750, A0A345PAN0)
  D-glyceraldehyde 3-phosphate = dihydroxyacetone phosphate [RHEA:18585]

Sub-pathway: pyruvate from D-glyceraldehyde 3-phosphate
Step 2 of 5: phosphoglycerate kinase (EC 2.7.2.3). Genes: pgk (HYN46_05765, A0A345P523)
  (2R)-3-phosphoglycerate + ATP = (2R)-3-phospho-glyceroyl phosphate + ADP [RHEA:14801]
Step 3 of 5: phosphoglycerate mutase (2,3-diphosphoglycerate-dependent) (EC 5.4.2.11); phosphoglycerate mutase (2,3-diphosphoglycerate-independent) (EC 5.4.2.12). Genes: gpmI (HYN46_15830, A0A345PA72)
  (2R)-2-phosphoglycerate = (2R)-3-phosphoglycerate [RHEA:15901]
Step 4 of 5: phosphopyruvate hydratase (EC 4.2.1.11). Genes: eno (HYN46_04540, A0A345P4H2)
  (2R)-2-phosphoglycerate = phosphoenolpyruvate + H2O [RHEA:10164]
